Organism: Desulfobacula phenolica. Proteins placed by automatic annotation (unreviewed entries).

Member: preQ1 synthase (EC 1.7.1.13). Genes: queF (SAMN04487931_102135, A0A1H2DT31)
  7-aminomethyl-7-carbaguanine + 2 NADP(+) = 7-cyano-7-carbaguanine + 2 NADPH + 3 H(+) [RHEA:13409]
Member: tRNA-guanosine(34) preQ1 transglycosylase (EC 2.4.2.29). Genes: tgt (SAMN04487931_106247, A0A1H2HHG7)
  7-aminomethyl-7-carbaguanine + guanosine(34) in tRNA = 7-aminomethyl-7-carbaguanosine(34) in tRNA + guanine [RHEA:24104]
Member: S-adenosylmethionine:tRNA ribosyltransferase-isomerase (EC 2.4.99.17). Genes: queA (SAMN04487931_106248, A0A1H2HHD2)
  7-aminomethyl-7-carbaguanosine(34) in tRNA + S-adenosyl-L-methionine = epoxyqueuosine(34) in tRNA + adenine + L-methionine + 2 H(+) [RHEA:32155]
Member: epoxyqueuosine reductase (EC 1.17.99.6). Genes: SAMN04487931_103137 (A0A1H2EII9)
  epoxyqueuosine(34) in tRNA + AH2 = queuosine(34) in tRNA + A + H2O [RHEA:32159]

Pathway: tRNA-queuosine biosynthesis (trna modification) in Desulfobacula phenolica.
